EMBL GEMs Nautella italica CECT 7645: Glycolysis / Gluconeogenesis
Organism: Nautella italica CECT 7645
16 reactions and 22 genes.
The model file names no subsystems; reactions are grouped by the subsystem or pathway that their identifiers have in BiGG, VMH, KEGG or MetaCyc, so a group may be only a fragment of its pathway.

1. Enolase, EC 4.2.1.11
   D-Glycerate 2-phosphate <=> H2O + Phosphoenolpyruvate  (cytosol)
   Genes: WP_008559407.1

2. Pyruvate kinase, EC 2.7.1.40
   ADP + H+ + Phosphoenolpyruvate => ATP + Pyruvate  (cytosol)
   Genes: fabF [WP_008561921_1] or WP_037302701.1

3. Phosphoenolpyruvate synthase, EC 2.7.9.2
   ATP + H2O + Pyruvate => AMP + 2 H+ + Phosphoenolpyruvate + Phosphate  (cytosol)
   Genes: WP_074964301.1

4. Fructose-bisphosphate aldolase, EC 4.1.2.13
   D-Fructose 1,6-bisphosphate <=> Dihydroxyacetone phosphate + Glyceraldehyde 3-phosphate  (cytosol)
   Genes: WP_008560665.1 or WP_008562356.1 or WP_050687748.1

5. Triose-phosphate isomerase, EC 5.3.1.1
   Dihydroxyacetone phosphate <=> Glyceraldehyde 3-phosphate  (cytosol)
   Genes: WP_008559861.1 or WP_008560767.1

6. Glyceraldehyde-3-phosphate dehydrogenase, EC 1.2.1.59
   Glyceraldehyde 3-phosphate + NAD+ + Phosphate <=> 3-Phospho-D-glyceroyl phosphate + H+ + NADH  (cytosol)
   Genes: gap [WP_008558955_1] or gap [WP_008560641_1] or WP_050687225.1

7. Glyceraldehyde-3-phosphate dehydrogenase (NAD(P)+) (phosphorylating), EC 1.2.1.59
   3-Phospho-D-glyceroyl phosphate + H+ + NADPH => Glyceraldehyde 3-phosphate + NADP+ + Phosphate  (cytosol)
   Genes: gap [WP_008560641_1]

8. Phosphoglycerate kinase, EC 2.7.2.3
   3-Phospho-D-glycerate + ATP <=> 3-Phospho-D-glyceroyl phosphate + ADP  (cytosol)
   Genes: WP_008560767.1

9. Fructose-bisphosphatase, EC 3.1.3.11
   D-Fructose 1,6-bisphosphate + H2O => D-Fructose 6-phosphate + Phosphate  (cytosol)
   Genes: WP_008559539.1 or WP_050685801.1

10. Glucose-6-phosphate isomerase, EC 5.3.1.9
   D-Glucose 6-phosphate <=> D-Fructose 6-phosphate  (cytosol)
   Genes: WP_008559866.1

11. Hexokinase (D-glucose:ATP), EC 2.7.1.2
   ATP + D-Glucose => ADP + D-Glucose 6-phosphate + H+  (cytosol)
   Genes: WP_008563009.1 or WP_008563509.1

12. PEPCK re, EC 4.1.1.32
   GTP + Oxaloacetate => CO2 + GDP + Phosphoenolpyruvate  (cytosol)
   Genes: KUV39_RS11660 [WP_008559850_1]

13. Phosphoglycerate mutase, EC 5.4.2.12
   D-Glycerate 2-phosphate <=> 3-Phospho-D-glycerate  (cytosol)
   Genes: WP_008558756.1 or WP_008561013.1 or WP_008562170.1 or KUV39_RS01355 [WP_008562274_1]

14. Glycogen phosphorylase
   Glycogen + Phosphate => D-Glucose 1-phosphate  (cytosol)

15. Glucose-1-phosphate adenylyltransferase, EC 2.7.7.27
   ATP + D-Glucose 1-phosphate + H+ => ADPglucose + Diphosphate  (cytosol)
   Genes: galU [WP_046211492_1]

16. Glycogen synthase (ADPGlc), EC 2.4.1.21
   ADPglucose => ADP + Glycogen + H+  (cytosol)

Genes: WP_008559407.1, WP_008560665.1, WP_008562356.1, WP_050687748.1, WP_008559539.1, WP_050685801.1, gap, WP_050687225.1, galU, WP_008563009.1, WP_008563509.1, KUV39_RS11660, WP_008559866.1, WP_008560767.1, WP_008558756.1, WP_008561013.1, WP_008562170.1, KUV39_RS01355, WP_074964301.1, fabF, WP_037302701.1, WP_008559861.1